Cysteine and methionine metabolism - Clavibacter zhangzhiyongii
KEGG pathway czh00270
Organism: Clavibacter zhangzhiyongii (Prokaryotes > Bacteria > Actinomycetota > Clavibacter)
Genes are placed on KEGG's reference pathway by orthology. The organism may not use every step.
Class: Metabolism > Amino acid metabolism

## Cysteine biosynthesis, serine => cysteine (module M00021, complete in this genome)
1) L-Serine <=> O-Acetyl-L-serine. L-Serine + Acetyl-CoA <=> O-Acetyl-L-serine + CoA (R00586, EC 2.3.1.30). Catalysed by serine O-acetyltransferase: cysE (H9X71_02935), H9X71_12515.
2) O-Acetyl-L-serine + Hydrogen sulfide => L-Cysteine. O-Acetyl-L-serine + Hydrogen sulfide <=> L-Cysteine + Acetate (R00897, EC 2.5.1.47). Catalysed by cysteine synthase: cysK (H9X71_02930).

## Methionine biosynthesis, aspartate => homoserine => methionine (module M00017, partly present)
1) L-Aspartate => 4-Phospho-L-aspartate. ATP + L-Aspartate <=> ADP + 4-Phospho-L-aspartate (R00480, EC 2.7.2.4). Catalysed by aspartate kinase: H9X71_04135.
2) 4-Phospho-L-aspartate => L-Aspartate 4-semialdehyde. L-Aspartate 4-semialdehyde + Orthophosphate + NADP+ <=> 4-Phospho-L-aspartate + NADPH + H+ (R02291, EC 1.2.1.11). Catalysed by aspartate-semialdehyde dehydrogenase: H9X71_04140.
3) L-Aspartate 4-semialdehyde <=> L-Homoserine. L-Homoserine + NAD+ <=> L-Aspartate 4-semialdehyde + NADH + H+ (R01773, EC 1.1.1.3). Catalysed by homoserine dehydrogenase: H9X71_05400. Alternatively: L-Homoserine + NADP+ <=> L-Aspartate 4-semialdehyde + NADPH + H+ (R01775, EC 1.1.1.3). Catalysed by homoserine dehydrogenase: H9X71_05400.
4) L-Homoserine <=> O-Succinyl-L-homoserine. Succinyl-CoA + L-Homoserine <=> CoA + O-Succinyl-L-homoserine (R01777, EC 2.3.1.46). Catalysed by homoserine O-acetyltransferase/O-succinyltransferase: H9X71_06335.
5) O-Succinyl-L-homoserine => L-Cystathionine. O-Succinyl-L-homoserine + L-Cysteine <=> L-Cystathionine + Succinate (R03260, EC 2.5.1.48). Catalysed by cystathionine gamma-synthase: H9X71_03980.
6) From the product of step 3: L-Homoserine => O-Phospho-L-homoserine. ATP + L-Homoserine <=> ADP + O-Phospho-L-homoserine (R01771, EC 2.7.1.39). Catalysed by homoserine kinase: H9X71_05410.
7) O-Phospho-L-homoserine => L-Cystathionine. Reaction R13363. No gene is listed for this step.
8) L-Cystathionine => L-Homocysteine. Reaction R01286. No gene is listed for this step.
9) L-Homocysteine => L-Methionine. 5-Methyltetrahydropteroyltri-L-glutamate + L-Homocysteine <=> Tetrahydropteroyltri-L-glutamate + L-Methionine (R04405, EC 2.1.1.14). Catalysed by 5-methyltetrahydropteroyltriglutamate--homocysteine methyltransferase: H9X71_10315.

## Methionine degradation (module M00035, partly present)
1) L-Methionine => S-Adenosyl-L-methionine. Orthophosphate + Diphosphate + S-Adenosyl-L-methionine <=> ATP + L-Methionine + H2O (R00177, EC 2.5.1.6). Catalysed by S-adenosylmethionine synthetase: H9X71_08930.
2) S-Adenosyl-L-methionine => S-Adenosyl-L-homocysteine. Reaction R04858. No gene is listed for this step.
3) S-Adenosyl-L-homocysteine => L-Homocysteine. S-Adenosyl-L-homocysteine + H2O <=> Adenosine + L-Homocysteine (R00192, EC 3.13.2.1). Catalysed by adenosylhomocysteinase: H9X71_04815.
4) L-Serine + L-Homocysteine => L-Cystathionine. L-Serine + L-Homocysteine <=> L-Cystathionine + H2O (R01290, EC 4.2.1.22). Catalysed by cystathionine beta-synthase: H9X71_03975.

## Further reactions
- 5'-Methylthioadenosine => S-Methyl-5-thio-D-ribose 1-phosphate. 5'-Methylthioadenosine + Orthophosphate <=> Adenine + S-Methyl-5-thio-D-ribose 1-phosphate (R01402, EC 2.4.2.28). Catalysed by 5'-methylthioadenosine phosphorylase: H9X71_11580.
- Methanethiol => L-Methionine. O-Acetyl-L-homoserine + Methanethiol <=> L-Methionine + Acetate (R00651, EC 2.5.1.49). Catalysed by O-acetylhomoserine (thiol)-lyase: H9X71_06340, H9X71_11985.
- L-Homocysteine => L-Methionine. S-Methyl-L-methionine + L-Homocysteine <=> 2 L-Methionine (R11063, EC 2.1.1.10). Catalysed by homocysteine S-methyltransferase: mmuM (H9X71_14020).
- L-Homoserine => O-Acetyl-L-homoserine. Acetyl-CoA + L-Homoserine <=> CoA + O-Acetyl-L-homoserine (R01776, EC 2.3.1.31). Catalysed by homoserine O-acetyltransferase/O-succinyltransferase: H9X71_06335.
- O-Acetyl-L-homoserine => L-Homocysteine. O-Acetyl-L-homoserine + Hydrogen sulfide <=> L-Homocysteine + Acetate (R01287, EC 2.5.1.49). Catalysed by O-acetylhomoserine (thiol)-lyase: H9X71_06340, H9X71_11985.
- O-Acetyl-L-homoserine => L-Homocysteine. O-Acetyl-L-homoserine + Thiosulfate + Thioredoxin + H+ <=> L-Homocysteine + Sulfite + Thioredoxin disulfide + Acetate (R02026). Catalysed by cystathionine gamma-synthase: H9X71_03980; O-acetylhomoserine (thiol)-lyase: H9X71_06340, H9X71_11985.
- O-Acetyl-L-homoserine => L-Cystathionine. O-Acetyl-L-homoserine + L-Cysteine <=> L-Cystathionine + Acetate (R03217, EC 2.5.1.48). Catalysed by cystathionine gamma-synthase: H9X71_03980.
- O-Succinyl-L-homoserine => 2-Oxobutanoate. O-Succinyl-L-homoserine + H2O <=> 2-Oxobutanoate + Succinate + Ammonia (R00999, EC 2.5.1.48). Catalysed by cystathionine gamma-synthase: H9X71_03980.
- 2-Oxobutanoate <=> (S)-2-Aminobutanoate. (S)-2-Aminobutanoate + 2-Oxoglutarate <=> 2-Oxobutanoate + L-Glutamate (R10991, EC 2.6.1.42). Catalysed by branched-chain amino acid aminotransferase: H9X71_05155.
- O-Succinyl-L-homoserine => L-Homocysteine. O-Succinyl-L-homoserine + Hydrogen sulfide <=> L-Homocysteine + Succinate (R01288, EC 2.5.1.48). Catalysed by cystathionine gamma-synthase: H9X71_03980.
- 3-Sulfino-L-alanine => 3-Sulfinylpyruvate. 3-Sulfino-L-alanine + 2-Oxoglutarate <=> 3-Sulfinylpyruvate + L-Glutamate (R02619, EC 2.6.1.1). Catalysed by aspartate aminotransferase: H9X71_13815.
- Mercaptopyruvate => Pyruvate. Mercaptopyruvate + Thioredoxin <=> Hydrogen sulfide + Pyruvate + Thioredoxin disulfide (R03105, EC 2.8.1.2). Catalysed by thiosulfate/3-mercaptopyruvate sulfurtransferase: H9X71_08095, H9X71_12090.
- L-Cysteine <=> Mercaptopyruvate. L-Cysteine + 2-Oxoglutarate <=> Mercaptopyruvate + Glutamate (R00896, EC 2.6.1.1). Catalysed by aspartate aminotransferase: H9X71_13815.
- L-Cysteate <=> 3-Sulfopyruvate. L-Cysteate + 2-Oxoglutarate <=> 3-Sulfopyruvate + L-Glutamate (R02433, EC 2.6.1.1). Catalysed by aspartate aminotransferase: H9X71_13815.
- D-Cysteine => Pyruvate. D-Cysteine + H2O <=> Hydrogen sulfide + Ammonia + Pyruvate (R01874, EC 4.4.1.15). Catalysed by D-cysteine desulfhydrase: H9X71_06140.
- L-Serine => Dehydroalanine. L-Serine <=> Dehydroalanine + H2O (R00590, EC 4.3.1.17). Catalysed by L-serine dehydratase: H9X71_12010.
- O-Phospho-L-serine <=> 3-Phosphonooxypyruvate. O-Phospho-L-serine + 2-Oxoglutarate <=> 3-Phosphonooxypyruvate + L-Glutamate (R04173, EC 2.6.1.52). Catalysed by phosphoserine aminotransferase: H9X71_12280.
- 3-Phosphonooxypyruvate <=> 3-Phospho-D-glycerate. 3-Phospho-D-glycerate + NAD+ <=> 3-Phosphonooxypyruvate + NADH + H+ (R01513, EC 1.1.1.95). Catalysed by D-3-phosphoglycerate dehydrogenase / 2-oxoglutarate reductase: H9X71_05130.
- O-Phospho-L-serine => L-Cysteine. O-Phospho-L-serine + Hydrogen sulfide <=> L-Cysteine + Orthophosphate (R07274, EC 2.5.1.47). Catalysed by cysteine synthase: cysK.

## Modules complete in this genome
- Cysteine biosynthesis, serine => cysteine (M00021)
